One subsystem of EMBL GEMs Micromonospora rhizosphaerae DSM 45431, a genome-scale metabolic model of Micromonospora rhizosphaerae DSM 45431: 6 reactions and 3 genes.
The model file names no subsystems; reactions are grouped by the subsystem or pathway that their identifiers have in BiGG, VMH, KEGG or MetaCyc, so a group may be only a fragment of its pathway.

reaction | equation | compartment | EC | gene rule | PMID
Palmitoyl CoA desaturase  n C160CoA   n C161CoA | H+ + NADPH + O2 + Palmitoyl-CoA (n-C16:0CoA) -> 2 H2O + Hexadecenoyl-CoA (n-C16:1CoA) + NADP+ | cytosol | 1.14.19.1 | WP_091342463.1 | -
Stearoyl CoA desaturase  n C180CoA   n C181CoA | H+ + NADPH + O2 + Stearoyl-CoA (n-C18:0CoA) -> 2 H2O + NADP+ + Octadecenoyl-CoA (n-C18:1CoA) | cytosol | 1.14.19.1 | WP_091341550.1 | -
Fatty acid synthase  n C140 | Dodecanoate (n-C12:0) + 3 H+ + Malonyl-CoA + 2 NADPH -> CO2 + CoA + H2O + 2 NADP+ + Tetradecanoate (n-C14:0) | cytosol | 2.3.1.85 | WP_091346574.1 | -
PLIPA1E160 | H2O + Phosphatidylethanolamine (dihexadecanoyl, n-C16:0) -> 2-Acyl-sn-glycero-3-phosphoethanolamine (n-C16:0) + H+ + Hexadecanoate (n-C16:0) | cytosol | 3.1.1.32 | - | -
PLIPA1E180 | H2O + Phosphatidylethanolamine (dioctadecanoyl, n-C18:0) -> 2-Acyl-sn-glycero-3-phosphoethanolamine (n-C18:0) + H+ + Octadecanoate (n-C18:0) | cytosol | 3.1.1.32 | - | -
FAS200 | 3 H+ + Malonyl-CoA + 2 NADPH + Octadecanoate (n-C18:0) -> CO2 + CoA + H2O + 2 NADP+ + Arachidic acid | cytosol | - | - | -

Genes: WP_091342463.1, WP_091341550.1, WP_091346574.1

Subsystem: Fatty Acid Metabolism